NOP58
Organism: Homo sapiens
Evidence: text mining, prediction, high-throughput screens or automatic expansion of pathway diagrams; not curated as such by hand
Identifier: Q9Y2X3
Protein name: Nucleolar protein 58

Text-mined or predicted regulation:
- E2F4 (Transcription factor E2F4) regulates transcription of NOP58 [HTRIdb, PAZAR, DoRothEA confidence D; PMID 17531812]
- HIF1A (Hypoxia-inducible factor 1-alpha) regulates transcription of NOP58 [ARACNe-GTEx, HTRIdb, PAZAR, DoRothEA confidence D; PMID 19828020]
- Transcription factors without a cited paper, each regulates transcription of NOP58: ATF2, DUX4, GLYR1, HES1, NFATC1, TGIF2, ZNF207, ZNF318 [ReMap, DoRothEA confidence D]; CEBPA, CTCF, ETS1, FOS, FOXA1, GATA2, GATA3, MITF, STAT1 [PAZAR, DoRothEA confidence D]; HSF1, MYC [ENCODE-proximal]